Chorismate biosynthesis in Nocardioides iriomotensis

Class: Metabolic intermediate biosynthesis. Proteins placed by automatic annotation (unreviewed entries).

Sub-pathway: chorismate from D-erythrose 4-phosphate and phosphoenolpyruvate
Step 1 of 7: 3-deoxy-7-phosphoheptulonate synthase (EC 2.5.1.54). Genes: ETU37_21750 (A0A4Q5IUN7)
  D-erythrose 4-phosphate + phosphoenolpyruvate + H2O = 7-phospho-2-dehydro-3-deoxy-D-arabino-heptonate + phosphate [RHEA:14717]
Step 2 of 7: 3-dehydroquinate synthase (EC 4.2.3.4). Genes: aroB (ETU37_14375, A0A4Q5J0S9)
  7-phospho-2-dehydro-3-deoxy-D-arabino-heptonate = 3-dehydroquinate + phosphate [RHEA:21968]
Step 3 of 7: 3-dehydroquinate dehydratase (EC 4.2.1.10). Genes: aroQ (ETU37_14370, A0A4Q5IYE7)
  3-dehydroquinate = 3-dehydroshikimate + H2O [RHEA:21096]
Step 5 of 7: shikimate kinase (EC 2.7.1.71). Genes: aroK (ETU37_14380, A0A4Q5J1M5)
  shikimate + ATP = 3-phosphoshikimate + ADP + H(+) [RHEA:13121]
Step 6 of 7: 3-phosphoshikimate 1-carboxyvinyltransferase (EC 2.5.1.19). Genes: aroA (ETU37_19355, A0A4Q5IVH7)
  3-phosphoshikimate + phosphoenolpyruvate = 5-O-(1-carboxyvinyl)-3-phosphoshikimate + phosphate [RHEA:21256]
Step 7 of 7: chorismate synthase (EC 4.2.3.5). Genes: aroC (ETU37_14385, A0A4Q5J1A5)
  5-O-(1-carboxyvinyl)-3-phosphoshikimate = chorismate + phosphate [RHEA:21020]
